A KEGG organism pathway
Organism: Nonomuraea phyllanthi (Prokaryotes > Bacteria > Actinomycetota > Nonomuraea)
Genes are placed on KEGG's reference pathway by orthology. The organism may not use every step.

[Genes]
GBF35_44140: Ku protein [K10979]
GBF35_03865: ATP-dependent DNA ligase [K01971; EC 6.5.1.1]
GBF35_18495: hypothetical protein [K01971; EC 6.5.1.1]
GBF35_43260: ATP-dependent DNA ligase [K01971; EC 6.5.1.1]
GBF35_44145: DNA polymerase LigD [K01971; EC 6.5.1.1]
GBF35_44150: ATP-dependent DNA ligase [K01971; EC 6.5.1.1]

The pathway described above: Non-homologous end-joining - Nonomuraea phyllanthi
KEGG pathway now03450
Class: Genetic Information Processing > Replication and repair
